One subsystem of EMBL GEMs Asticcacaulis biprosthecum C19, a genome-scale metabolic model of Asticcacaulis biprosthecum C19: 4 reactions and 4 genes.
The model file names no subsystems; reactions are grouped by the subsystem or pathway that their identifiers have in BiGG, VMH, KEGG or MetaCyc, so a group may be only a fragment of its pathway.

reaction | equation | compartment | EC | gene rule | PMID
Adenosine 5'-phosphosulfate reductase; | Adenosine 5'-phosphosulfate + Reduced thioredoxin -> AMP + 2 H+ + Sulfite + Oxidized thioredoxin | cytosol | 1.8.4.10 | WP_006271477.1 | -
Sulfite reductase (NADPH2) | 5 H+ + 3 Nicotinamide adenine dinucleotide phosphate - reduced + Sulfite -> 3 H2O + Hydrogen sulfide + 3 Nicotinamide adenine dinucleotide phosphate | cytosol | 1.8.1.2 | WP_006271475.1 and WP_006273848.1 | -
FMNH2 dependent monooxygenase | Reduced FMN + O2 + Taurine -> Aminoacetaldehyde + FMN + H+ + H2O + Sulfite | cytosol | - | - | -
Aminoacetaldehyde oxidation | Aminoacetaldehyde + H2O + Nicotinamide adenine dinucleotide -> Glycine + 2 H+ + Nicotinamide adenine dinucleotide - reduced | cytosol | - | WP_006272221.1 | -

Genes: WP_006272221.1, WP_006271477.1, WP_006271475.1, WP_006273848.1

Subsystem: Sulfur metabolism